# Virion - Ebolavirus, Lyssavirus and Morbillivirus - Gekko japonicus (Schlegel's Japanese gecko)
KEGG pathway gja03265
Organism: Gekko japonicus (Schlegel's Japanese gecko) (Eukaryotes > Animals > Reptiles > Squamata)
Genes are placed on KEGG's reference pathway by orthology. The organism may not use every step.
Class: Genetic Information Processing > Information processing in viruses

## Genes
  NGFR (107108719): nerve growth factor receptor [K02583]
  107120099: tumor necrosis factor receptor superfamily member 16-like [K02583]
  CHRNA1 (107123396): nicotinic acetylcholine receptor alpha-1 [K04803]
  NCAM1 (107119499): neural cell adhesion molecule [K06491]
  NCAM2 (107119909): neural cell adhesion molecule [K06491]
  107124314: hepatic lectin-like [K06563]
  NECTIN4 (107107961): poliovirus receptor-related 4 [K06593]
  ASGR1 (107118071): asialoglycoprotein receptor 1 [K10063]
  NPC1 (107121413): NPC intracellular cholesterol transporter 1 [K12385]
